N(7)-methylguanine-tRNA biosynthesis in Clostridium isatidis

Class: tRNA modification. Proteins placed by automatic annotation (unreviewed entries).

Member: tRNA (guanine(46)-N(7))-methyltransferase (EC 2.1.1.33). Genes: trmB (BEN51_09485, A0A343JDU6)
  guanosine(46) in tRNA + S-adenosyl-L-methionine = N(7)-methylguanosine(46) in tRNA + S-adenosyl-L-homocysteine [RHEA:42708]
